Pathway: Galactose metabolism - Chromobacterium violaceum
KEGG pathway cvi00052
Organism: Chromobacterium violaceum (Prokaryotes > Bacteria > Betaproteobacteria > Chromobacterium)
Projected from a reference pathway through KEGG orthologs, so not all of it need apply to this organism.
Class: Metabolism > Carbohydrate metabolism

## Reactions
  D-Galactose <=> alpha-D-Galactose (R10619, EC 5.1.3.3). Catalysed by aldose 1-epimerase: galM (CV_1395).
  D-Tagatose 6-phosphate <=> D-Tagatose 1,6-bisphosphate. D-Tagatose 6-phosphate + ATP <=> D-Tagatose 1,6-bisphosphate + ADP (R03236, EC 2.7.1.11). Catalysed by ATP-dependent phosphofructokinase / diphosphate-dependent phosphofructokinase: pfkA (CV_1745).
  alpha-D-Glucose <=> alpha-D-Glucose 6-phosphate. ATP + alpha-D-Glucose <=> ADP + alpha-D-Glucose 6-phosphate (R01786, EC 2.7.1.2). Catalysed by glucokinase: glk (CV_0147).
  D-Glucose 1-phosphate <=> UDP-glucose. UTP + D-Glucose 1-phosphate <=> Diphosphate + UDP-glucose (R00289, EC 2.7.7.9). Catalysed by UTP--glucose-1-phosphate uridylyltransferase: galU (CV_3901).
  D-Glucose 1-phosphate <=> alpha-D-Glucose 6-phosphate (R00959, EC 5.4.2.2). Catalysed by phosphomannomutase / phosphoglucomutase: algC (CV_2172).

## Compounds on the reference map, across all species
UDP-glucose; D-Glucose; UDP-alpha-D-galactose; D-Fructose 6-phosphate; Sucrose; D-Fructose; D-Glucose 1-phosphate; Glycerone phosphate; Glycerol; D-Glyceraldehyde 3-phosphate; D-Galactose; myo-Inositol; D-Mannose; Lactose; alpha-D-Glucose; alpha-D-Galactose 1-phosphate; Raffinose; D-Glyceraldehyde; alpha-D-Glucose 6-phosphate; D-Sorbitol; D-Tagatose; D-Galactonate; alpha-D-Galactose; D-Tagatose 6-phosphate; D-Galactose 6-phosphate; N-Acetyl-D-galactosamine; 2-Dehydro-3-deoxy-D-galactonate; alpha-D-Galactosyl-(1->3)-1D-myo-inositol; 2-Dehydro-3-deoxy-6-phospho-D-galactonate; Stachyose; Galactitol; D-Galactosamine; D-Galactono-1,5-lactone; D-Galactono-1,4-lactone; UDP-alpha-D-galactofuranose; D-Tagatose 1,6-bisphosphate; Lactose 6'-phosphate; Melibiitol; Epimelibiose; 3-beta-D-Galactosyl-sn-glycerol; Melibiose; D-Gal alpha 1->6D-Gal alpha 1->6D-Glucose; Galactan; Galactitol 1-phosphate; N-Acetyl-D-galactosamine 6-phosphate; D-Galactosamine 6-phosphate

## Related pathways
  Glycolysis / Gluconeogenesis; Pentose phosphate pathway; Pentose and glucuronate interconversions; Fructose and mannose metabolism; Amino sugar and nucleotide sugar metabolism
